Ascorbate and aldarate metabolism in Mycobacterium liflandii (strain 128FXT)
Subsystem of Path2Models BMID000000142098, a genome-scale metabolic model of Mycobacterium liflandii (strain 128FXT). It holds 1 reaction and 1 gene.
The model assigns no subsystems; reactions are grouped by the KEGG pathway of their KEGG reaction, so a group may be only a fragment of its pathway. Arrows are two-way because the pipeline did not curate directions.

1. UDP-glucose:NAD+ 6-oxidoreductase, EC 1.1.1.22
   H2O + UDP-D-glucose(2-) + 2 NAD(+) ⇌ 3 H(+) + 2 NADH(2-) + UDP-alpha-D-glucuronate(3-)  (intracellular)
   Genes: MULP_00596